A KEGG organism pathway
Organism: Streptococcus porcinus (Prokaryotes > Bacteria > Bacilli > Streptococcus)
Genes are placed on KEGG's reference pathway by orthology. The organism may not use every step.

## Reaction sequence 1
1) D-Fructose 6-phosphate + D-Glyceraldehyde 3-phosphate <=> D-Erythrose 4-phosphate + D-Xylulose 5-phosphate (R01067, EC 2.2.1.1). Catalysed by transketolase: tkt (NCTC10925_01551).
2) D-Erythrose 4-phosphate + D-Fructose 6-phosphate <=> Sedoheptulose 7-phosphate + D-Glyceraldehyde 3-phosphate. Sedoheptulose 7-phosphate + D-Glyceraldehyde 3-phosphate <=> D-Erythrose 4-phosphate + D-Fructose 6-phosphate (R08575, EC 2.2.1.2). Catalysed by transaldolase: mipB (NCTC10925_00195), tal_1 (NCTC10925_00339), tal_2 (NCTC10925_01552).
3) Sedoheptulose 7-phosphate + D-Glyceraldehyde 3-phosphate <=> D-Ribose 5-phosphate + D-Xylulose 5-phosphate (R01641, EC 2.2.1.1). Catalysed by transketolase: tkt.
4) D-Xylulose 5-phosphate <=> D-Ribulose 5-phosphate. D-Ribulose 5-phosphate <=> D-Xylulose 5-phosphate (R01529, EC 5.1.3.1). Catalysed by ribulose-phosphate 3-epimerase: rpe_1 (NCTC10925_00224), rpe_2 (NCTC10925_01758).
5) D-Ribulose 5-phosphate <=> D-Ribose 5-phosphate. D-Ribose 5-phosphate <=> D-Ribulose 5-phosphate (R01056, EC 5.3.1.6). Catalysed by ribose 5-phosphate isomerase A: rpiA (NCTC10925_00812).

## Reaction sequence 2 (genes listed for only part of it)
1) beta-D-Glucose 6-phosphate => D-Glucono-1,5-lactone 6-phosphate. Reaction R02736 or R10907. No gene is listed for this step.
2) D-Glucono-1,5-lactone 6-phosphate => 6-Phospho-D-gluconate. D-Glucono-1,5-lactone 6-phosphate + H2O <=> 6-Phospho-D-gluconate (R02035, EC 3.1.1.31). Catalysed by 6-phosphogluconolactonase: NCTC10925_00755.
3) 6-Phospho-D-gluconate => D-Ribulose 5-phosphate. Reaction R01528 or R10221. No gene is listed for this step.
4) D-Ribulose 5-phosphate <=> D-Xylulose 5-phosphate. Reaction R01529 (rpe_1, rpe_2), as in step 4 of reaction sequence 1.
5) From the product of step 3: D-Ribulose 5-phosphate <=> D-Ribose 5-phosphate. Reaction R01056 (rpiA), as in step 5 of reaction sequence 1.
6) D-Ribose 5-phosphate + D-Xylulose 5-phosphate <=> Sedoheptulose 7-phosphate + D-Glyceraldehyde 3-phosphate. Reaction R01641 (tkt), as in step 3 of reaction sequence 1.
7) Sedoheptulose 7-phosphate + D-Glyceraldehyde 3-phosphate <=> D-Erythrose 4-phosphate + D-Fructose 6-phosphate. Reaction R08575 (mipB, tal_1, tal_2), as in step 2 of reaction sequence 1.
8) D-Erythrose 4-phosphate + D-Xylulose 5-phosphate <=> D-Fructose 6-phosphate + D-Glyceraldehyde 3-phosphate. Reaction R01067 (tkt), as in step 1 of reaction sequence 1.
9) D-Fructose 6-phosphate <=> alpha-D-Glucose 6-phosphate. alpha-D-Glucose 6-phosphate <=> D-Fructose 6-phosphate (R13199, EC 5.3.1.9). Catalysed by glucose-6-phosphate isomerase: pgi (NCTC10925_01806).
10) alpha-D-Glucose 6-phosphate <=> beta-D-Glucose 6-phosphate (R02739, EC 5.3.1.9). Catalysed by glucose-6-phosphate isomerase: pgi.

## Reaction sequence 3 (genes listed for only part of it)
1) D-Ribulose 5-phosphate + Formaldehyde <=> D-arabino-Hex-3-ulose 6-phosphate. Reaction R05338. No gene is listed for this step.
2) D-arabino-Hex-3-ulose 6-phosphate <=> D-Fructose 6-phosphate (R05339, EC 5.3.1.27). Catalysed by 6-phospho-3-hexuloisomerase: hxlB (NCTC10925_00226).
3) D-Fructose 6-phosphate => D-Fructose 1,6-bisphosphate. ATP + D-Fructose 6-phosphate <=> ADP + D-Fructose 1,6-bisphosphate (R00756, EC 2.7.1.11). Catalysed by 6-phosphofructokinase 1: pfkA (NCTC10925_00860).
4) D-Fructose 1,6-bisphosphate <=> D-Glyceraldehyde 3-phosphate. D-Fructose 1,6-bisphosphate <=> Glycerone phosphate + D-Glyceraldehyde 3-phosphate (R01068, EC 4.1.2.13). Catalysed by fructose-bisphosphate aldolase, class II: fba_1 (NCTC10925_00209), fba_2 (NCTC10925_00394).

## Further reactions
2-Dehydro-3-deoxy-6-phospho-D-gluconate <=> D-Glyceraldehyde 3-phosphate + Pyruvate (R05605, EC 4.1.2.14). Catalysed by 2-dehydro-3-deoxyphosphogluconate aldolase / (4S)-4-hydroxy-2-oxoglutarate aldolase: dgoA (NCTC10925_00622).
D-Ribose 5-phosphate <=> 5-Phospho-alpha-D-ribose 1-diphosphate. ATP + D-Ribose 5-phosphate <=> AMP + 5-Phospho-alpha-D-ribose 1-diphosphate (R01049, EC 2.7.6.1). Catalysed by ribose-phosphate pyrophosphokinase: prs (NCTC10925_00053), prsA2 (NCTC10925_01000).
2-Dehydro-3-deoxy-D-gluconate => 2-Dehydro-3-deoxy-6-phospho-D-gluconate. ATP + 2-Dehydro-3-deoxy-D-gluconate <=> ADP + 2-Dehydro-3-deoxy-6-phospho-D-gluconate (R01541, EC 2.7.1.45). Catalysed by 2-dehydro-3-deoxygluconokinase: iolC (NCTC10925_00619).
D-Glyceraldehyde 3-phosphate => 3-Phospho-D-glycerate. D-Glyceraldehyde 3-phosphate + NADP+ + H2O <=> 3-Phospho-D-glycerate + NADPH + H+ (R01058, EC 1.2.1.9). Catalysed by glyceraldehyde-3-phosphate dehydrogenase (NADP+): gapN (NCTC10925_00607).
D-Fructose 1,6-bisphosphate => D-Fructose 6-phosphate. D-Fructose 1,6-bisphosphate + H2O <=> D-Fructose 6-phosphate + Orthophosphate (R00762, EC 3.1.3.11). Catalysed by fructose-1,6-bisphosphatase III: fbp (NCTC10925_01228).
alpha-D-Glucose 6-phosphate <=> beta-D-Fructose 6-phosphate (R02740, EC 5.3.1.9). Catalysed by glucose-6-phosphate isomerase: pgi.
D-Ribose <=> D-Ribose 5-phosphate. ATP + D-Ribose <=> ADP + D-Ribose 5-phosphate (R01051, EC 2.7.1.15). Catalysed by ribokinase: rbsK (NCTC10925_00519).
alpha-D-Ribose 1-phosphate <=> D-Ribose 5-phosphate (R01057, EC 5.4.2.2, 5.4.2.7). Catalysed by phosphoglucomutase: pgmA (NCTC10925_00916); phosphopentomutase: deoB (NCTC10925_00813).
2-Deoxy-D-ribose 1-phosphate <=> 2-Deoxy-D-ribose 5-phosphate (R02749, EC 5.4.2.7). Catalysed by phosphopentomutase: deoB.
2-Deoxy-D-ribose 5-phosphate <=> D-Glyceraldehyde 3-phosphate. 2-Deoxy-D-ribose 5-phosphate <=> D-Glyceraldehyde 3-phosphate + Acetaldehyde (R01066, EC 4.1.2.4). Catalysed by deoxyribose-phosphate aldolase: deoC (NCTC10925_00909).
Deoxyribose <=> 2-Deoxy-D-ribose 5-phosphate. 2-Deoxy-D-ribose 5-phosphate + ADP <=> Deoxyribose + ATP (R02750, EC 2.7.1.15). Catalysed by ribokinase: rbsK.

The pathway described above: Pentose phosphate pathway - Streptococcus porcinus
KEGG pathway spoc00030
Class: Metabolism > Carbohydrate metabolism

The pentose phosphate pathway is a process of glucose turnover that produces NADPH as reducing equivalents and pentoses as essential parts of nucleotides. There are two different phases in the pathway. One is irreversible oxidative phase in which glucose-6P is converted to ribulose-5P by oxidative decarboxylation, and NADPH is generated. The other is reversible non-oxidative phase in which phosphorylated sugars are interconverted to generate xylulose-5P, ribulose-5P, and ribose-5P. Phosphoribosyl pyrophosphate (PRPP) formed from ribose-5P is an activated compound used in the biosynthesis of histidine and purine/pyrimidine nucleotides. This pathway map also shows the Entner-Doudoroff pathway where 6-P-gluconate is dehydrated and then cleaved into pyruvate and glyceraldehyde-3P.

## Modules complete in this genome
PRPP biosynthesis, ribose-5P => PRPP (M00005)
Pentose phosphate pathway, non-oxidative phase, fructose-6P => ribose-5P (M00007)
